Organism: Trochodendron aralioides
Source: MapMan bin assignment (PLAZA 5.0)

Genes assigned to this bin (3):
- TAR376G0105
- TAR625G0488
- TAR628G0051

MapMan bin: RNA processing > pre-mRNA splicing > U2-type-intron-specific major spliceosome > U2 small nuclear ribonucleoprotein particle (snRNP) > splicing factor 3B complex > component SF3B4
Identifier: 16.2.1.2.4.4
Parent bin: RNA processing > pre-mRNA splicing > U2-type-intron-specific major spliceosome > U2 small nuclear ribonucleoprotein particle (snRNP) > splicing factor 3B complex
